Lactiplantibacillus plantarum GR0128
====================================

Carbohydrate-active enzymes of this genome, by CAZy family (locus or protein name [GenBank protein]).
Taxonomy ID: 1590
Lineage: cellular organisms; Bacteria; Bacillati; Bacillota; Bacilli; Lactobacillales; Lactobacillaceae; Lactiplantibacillus
Glycoside Hydrolases (GH) in 53 proteins; GlycosylTransferases (GT) in 44 proteins; Carbohydrate Esterases (CE) in 1 proteins; Auxiliary Activitys (AA) in 1 proteins; Carbohydrate-Binding Modules (CBM) in 13 proteins

GH1 (10): JWR92_06080 [QSE56439.1]; JWR92_08935 [QSE54295.1]; JWR92_09000 [QSE54308.1]; JWR92_06990 [QSE56608.1]; JWR92_11590 [QSE54790.1]; JWR92_09400 [QSE54382.1]; JWR92_00400 [QSE55458.1]; JWR92_07450 [QSE56692.1]; JWR92_08995 [QSE54307.1]; JWR92_06085 [QSE56440.1]
GH2 (1): JWR92_08800 [QSE54270.1]
GH13 (8): JWR92_10420 [QSE54571.1]; JWR92_10470 [QSE54581.1]; JWR92_09390 [QSE54380.1]; JWR92_09455 [QSE54393.1]; JWR92_10485 [QSE54583.1]; JWR92_10395 [QSE54567.1]; JWR92_10770 (TreC) [QSE54638.1]; JWR92_07820 [QSE54095.1]
GH20 (1): JWR92_09475 [QSE54397.1]
GH25 (4): JWR92_14385 [QSE55288.1]; JWR92_07315 [QSE56669.1]; JWR92_06240 [QSE56780.1]; JWR92_01945 [QSE55735.1]
GH25+CBM50 (1): JWR92_04630 [QSE56763.1]
GH31 (1): JWR92_09030 [QSE54313.1]
GH32 (1): JWR92_10460 [QSE54579.1]
GH36 (2): JWR92_10450 [QSE54577.1]; JWR92_08810 [QSE54272.1]
GH38 (2): JWR92_07870 [QSE56792.1]; JWR92_09410 [QSE54384.1]
GH39 (1): JWR92_14530 [QSE55315.1]
GH65 (4): JWR92_09015 [QSE54310.1]; JWR92_09790 [QSE54457.1]; JWR92_10430 [QSE54573.1]; JWR92_01800 [QSE55712.1]
GH73 (2): JWR92_14300 [QSE55271.1]; JWR92_05555 [QSE56341.1]
GH78 (2): JWR92_08745 [QSE54260.1]; JWR92_08755 [QSE54262.1]
GH85+CBM32 (1): JWR92_10435 [QSE54574.1]
GH92 (1): JWR92_09425 [QSE54387.1]
GH125 (1): JWR92_09415 [QSE54385.1]
GH126 (1): JWR92_12685 [QSE54986.1]
GH170 (4): JWR92_08990 [QSE54306.1]; JWR92_10705 [QSE54625.1]; JWR92_08930 [QSE54294.1]; JWR92_06035 [QSE56430.1]
GHnc (1): JWR92_04655 [QSE56188.1]
GT2 (18): JWR92_00945 [QSE55562.1]; JWR92_14630 [QSE55333.1]; JWR92_12700 [QSE56841.1]; JWR92_14495 [QSE55308.1]; JWR92_06105 [QSE56444.1]; JWR92_15545 [QSE56969.1]; JWR92_14595 [QSE55327.1]; JWR92_03445 [QSE56751.1]; JWR92_14585 [QSE55325.1]; JWR92_03265 [QSE55972.1]; JWR92_15135 [QSE56873.1]; JWR92_14635 [QSE55334.1]; JWR92_03145 [QSE55952.1]; JWR92_14600 [QSE55328.1]; JWR92_01930 [QSE55732.1]; JWR92_00500 [QSE55476.1]; JWR92_11465 [QSE54769.1]; JWR92_15130 [QSE56885.1]
GT4 (15): JWR92_14865 [QSE55376.1]; JWR92_14510 [QSE55311.1]; JWR92_10800 [QSE54644.1]; JWR92_06365 [QSE56490.1]; JWR92_03280 [QSE55975.1]; JWR92_00030 [QSE56729.1]; JWR92_05595 [QSE56349.1]; JWR92_00070 (Asp1) [QSE55396.1]; JWR92_05015 [QSE56243.1]; JWR92_14515 [QSE55312.1]; JWR92_14870 [QSE55377.1]; JWR92_15015 [QSE56875.1]; JWR92_00065 [QSE55395.1]; JWR92_03275 [QSE55974.1]; JWR92_06360 (Asp1) [QSE56489.1]
GT5 (1): JWR92_09765 (GlgA) [QSE54453.1]
GT26 (1): JWR92_12080 [QSE54873.1]
GT35 (1): JWR92_09770 [QSE54454.1]
GT51 (2): JWR92_01890 [QSE55725.1]; JWR92_00440 [QSE55465.1]
GT111 (1): JWR92_14670 [QSE55341.1]
GT119 (3): JWR92_03435 [QSE56003.1]; JWR92_04450 [QSE56152.1]; JWR92_03170 [QSE55957.1]
GT125 (1): JWR92_14655 [QSE55338.1]
GT130 (1): JWR92_14590 [QSE55326.1]
CE9 (1): JWR92_12070 (NagA) [QSE54871.1]
AA10 (1): JWR92_01680 [QSE55693.1]
CBM34+GH13 (1): JWR92_05990 [QSE56423.1]
CBM48+GH13 (1): JWR92_09750 (GlgB) [QSE54450.1]
CBM50 (6): JWR92_08540 [QSE54222.1]; JWR92_10955 [QSE54674.1]; JWR92_02400 [QSE55814.1]; JWR92_06370 [QSE56491.1]; JWR92_10960 [QSE54675.1]; JWR92_06375 [QSE56492.1]
CBM50+CBM50 (1): JWR92_03530 [QSE56019.1]
CBM50+GHnc (2): JWR92_07010 [QSE56612.1]; JWR92_07005 [QSE56611.1]